One subsystem of mitoYeastGEM (mitoYeast-GEM), a genome-scale metabolic model of Saccharomyces cerevisiae S288C: 31 reactions and 19 genes.

1. 2-deoxy-D-arabino-heptulosonate 7-phosphate synthetase, EC 2.5.1.54
   D-erythrose 4-phosphate + H2O + phosphoenolpyruvate → 7-phospho-2-dehydro-3-deoxy-D-arabino-heptonic acid + phosphate  (mitochondrion)
   Genes: ARO3
   KEGG R01826; MetaNetX MNXR97218

2. 3-deoxy-D-arabino-heptulosonate 7-phosphate synthetase, EC 2.5.1.54
   D-erythrose 4-phosphate + H2O + phosphoenolpyruvate → 7-phospho-2-dehydro-3-deoxy-D-arabino-heptonic acid + phosphate  (cytoplasm)
   Genes: ARO4 or ARO3
   KEGG R01826; MetaNetX MNXR97218

3. 3-dehydroquinate synthase, EC 1.1.1.25, 2.5.1.19, 2.7.1.71, 4.2.1.10, 4.2.3.4
   7-phospho-2-dehydro-3-deoxy-D-arabino-heptonic acid → 3-dehydroquinate + phosphate  (cytoplasm)
   Genes: ARO1
   KEGG R03083; MetaNetX MNXR97447

4. 3-dehydroquinate dehydratase, EC 1.1.1.25, 2.5.1.19, 2.7.1.71, 4.2.1.10, 4.2.3.4
   3-dehydroquinate → 3-dehydroshikimate + H2O  (cytoplasm)
   Genes: ARO1
   KEGG R03084; MetaNetX MNXR97449

5. shikimate dehydrogenase, EC 1.1.1.25, 2.5.1.19, 2.7.1.71, 4.2.1.10, 4.2.3.4
   3-dehydroshikimate + H+ + NADPH → NADP(+) + shikimate  (cytoplasm)
   Genes: ARO1
   KEGG R02413; MetaNetX MNXR104378

6. prephenate dehydrogenase (NADP), EC 1.3.1.13
   NADP(+) + prephenate → 3-(4-hydroxyphenyl)pyruvate + carbon dioxide + NADPH  (cytoplasm)
   Genes: TYR1
   KEGG R01730; MetaNetX MNXR103122

7. tyrosine transaminase, EC 2.6.1.39, 2.6.1.57
   3-(4-hydroxyphenyl)pyruvate + L-glutamate ⇌ 2-oxoglutarate + L-tyrosine  (cytoplasm)
   Genes: ARO8
   KEGG R00734; MetaNetX MNXR105000

8. 2-aminoadipate transaminase, EC 2.6.1.39, 2.6.1.57, 2.6.1.7
   2-oxoadipic acid + L-glutamate ⇌ 2-oxoglutarate + L-2-aminoadipate  (cytoplasm)
   Genes: YER152C or ARO8 or BNA3
   KEGG R01939; MetaNetX MNXR95160

9. aspartate transaminase, EC 2.6.1.1
   2-oxoglutarate + L-aspartate ⇌ L-glutamate + oxaloacetate  (cytoplasm)
   Genes: AAT2
   KEGG R00355; MetaNetX MNXR96079

10. histidinol-phosphate transaminase, EC 2.6.1.9
   3-(imidazol-4-yl)-2-oxopropyl dihydrogen phosphate + L-glutamate → 2-oxoglutarate + L-histidinol phosphate  (cytoplasm)
   Genes: HIS5
   KEGG R03243; MetaNetX MNXR95852

11. L-erythro-4-hydroxyglutamate:2-oxoglutarate aminotransferase, EC 2.6.1.1
   2-oxoglutarate + erythro-4-hydroxy-L-glutamic acid → 4-hydroxy-2-oxoglutarate + L-glutamate  (cytoplasm)
   Genes: AAT2
   MetaNetX MNXR97908

12. phenylalanine transaminase, EC 2.6.1.39, 2.6.1.57
   2-oxoglutarate + L-phenylalanine ⇌ keto-phenylpyruvate + L-glutamate  (cytoplasm)
   Genes: ARO8
   KEGG R00694; MetaNetX MNXR102631

13. phenylalanine transaminase, EC 2.6.1.57, 2.6.1.7
   L-phenylalanine + pyruvate ⇌ keto-phenylpyruvate + L-alanine  (cytoplasm)
   Genes: ARO9
   KEGG R00694; MetaNetX MNXR102631

14. tryptophan transaminase, EC 2.6.1.57, 2.6.1.7
   keto-phenylpyruvate + L-tryptophan → indole-3-pyruvate + L-phenylalanine  (cytoplasm)
   Genes: ARO9
   KEGG R00684; MetaNetX MNXR104947

15. tyrosine transaminase, EC 2.6.1.57, 2.6.1.7
   3-(4-hydroxyphenyl)pyruvate + L-alanine ⇌ L-tyrosine + pyruvate  (cytoplasm)
   Genes: ARO9
   KEGG R00734; MetaNetX MNXR105000

16. tryptophan transaminase, EC 2.6.1.39, 2.6.1.57
   2-oxoglutarate + L-tryptophan → indole-3-pyruvate + L-glutamate  (cytoplasm)
   Genes: ARO8
   KEGG R00684; MetaNetX MNXR104947

17. shikimate kinase, EC 1.1.1.25, 2.5.1.19, 2.7.1.71, 4.2.1.10, 4.2.3.4
   ATP + shikimate → 3-phosphoshikimic acid + ADP + H+  (cytoplasm)
   Genes: ARO1
   KEGG R02412; MetaNetX MNXR104379

18. 3-phosphoshikimate 1-carboxyvinyltransferase, EC 1.1.1.25, 2.5.1.19, 2.7.1.71, 4.2.1.10, 4.2.3.4
   3-phosphoshikimic acid + phosphoenolpyruvate → 5-O-(1-carboxyvinyl)-3-phosphoshikimic acid + phosphate  (cytoplasm)
   Genes: ARO1
   KEGG R03460; MetaNetX MNXR103226

19. chorismate synthase, EC 4.2.3.5
   5-O-(1-carboxyvinyl)-3-phosphoshikimic acid → chorismate + phosphate  (cytoplasm)
   Genes: ARO2
   KEGG R01714; MetaNetX MNXR96709

20. anthranilate synthase, EC 4.1.3.27
   chorismate + L-glutamine → anthranilate + H+ + L-glutamate + pyruvate  (cytoplasm)
   Genes: TRP2 and TRP3
   KEGG R00986; MetaNetX MNXR95843

21. anthranilate phosphoribosyltransferase, EC 2.4.2.18
   anthranilate + PRPP → diphosphate + N-(5-phospho-beta-D-ribosyl)anthranilate  (cytoplasm)
   Genes: TRP4
   KEGG R01073; MetaNetX MNXR95842

22. phosphoribosylanthranilate isomerase, EC 5.3.1.24
   N-(5-phospho-beta-D-ribosyl)anthranilate → 1-(2-carboxyphenylamino)-1-deoxy-D-ribulose 5-phosphate  (cytoplasm)
   Genes: TRP1
   KEGG R03509; MetaNetX MNXR103156

23. indole-3-glycerol-phosphate synthase, EC 4.1.1.48, 4.1.3.27
   1-(2-carboxyphenylamino)-1-deoxy-D-ribulose 5-phosphate + H+ → 1-C-(indol-3-yl)glycerol 3-phosphate + carbon dioxide + H2O  (cytoplasm)
   Genes: TRP3
   KEGG R03508; MetaNetX MNXR100814

24. tryptophan synthase (indoleglycerol phosphate), EC 4.2.1.20
   1-C-(indol-3-yl)glycerol 3-phosphate + L-serine → glyceraldehyde 3-phosphate + H2O + L-tryptophan  (cytoplasm)
   Genes: TRP5
   MetaNetX MNXR132685

25. chorismate mutase, EC 5.4.99.5
   chorismate → prephenate  (cytoplasm)
   Genes: ARO7
   KEGG R01715; MetaNetX MNXR96708

26. prephenate dehydratase, EC 4.2.1.51
   H+ + prephenate → carbon dioxide + H2O + keto-phenylpyruvate  (cytoplasm)
   Genes: PHA2
   KEGG R01373; MetaNetX MNXR103123

27. aspartate transaminase, EC 2.6.1.1
   L-glutamate + oxaloacetate → 2-oxoglutarate + L-aspartate  (mitochondrion)
   Genes: AAT1
   KEGG R00355; MetaNetX MNXR96079

28. L-erythro-4-hydroxyglutamate:2-oxoglutarate aminotransferase, EC 2.6.1.1
   2-oxoglutarate + erythro-4-hydroxy-L-glutamic acid → 4-hydroxy-2-oxoglutarate + L-glutamate  (mitochondrion)
   Genes: AAT1
   MetaNetX MNXR97908

29. aspartate transaminase, EC 2.6.1.1
   2-oxoglutarate + L-aspartate ⇌ L-glutamate + oxaloacetate  (peroxisome)
   Genes: AAT2
   KEGG R00355; MetaNetX MNXR96079

30. tyrosine transaminase, EC 2.6.1.1
   3-(4-hydroxyphenyl)pyruvate + L-glutamate → 2-oxoglutarate + L-tyrosine  (peroxisome)
   Genes: AAT2
   KEGG R00734; MetaNetX MNXR105000

31. L-erythro-4-hydroxyglutamate:2-oxoglutarate aminotransferase, EC 2.6.1.1
   2-oxoglutarate + erythro-4-hydroxy-L-glutamic acid → 4-hydroxy-2-oxoglutarate + L-glutamate  (peroxisome)
   Genes: AAT2
   MetaNetX MNXR97908

Genes: YER152C, ARO8, BNA3, ARO3, ARO1, ARO4, TRP4, TRP2, TRP3, AAT2, AAT1, ARO7, ARO2, HIS5, TRP1, PHA2, TYR1, TRP5, ARO9

Subsystem: Phenylalanine, tyrosine and tryptophan biosynthesis